A KEGG organism pathway
Organism: Paramixta manurensis (Prokaryotes > Bacteria > Enterobacteria > Paramixta)
Derived from the reference map by orthology, which does not show that the pathway is active here.

Reactions
* 2,5-Dioxopentanoate => 2-Oxoglutarate. 2,5-Dioxopentanoate + NADP+ + H2O <=> 2-Oxoglutarate + NADPH + H+ (R00264, EC 1.2.1.26). Catalysed by 2,5-dioxopentanoate dehydrogenase: PMPD1_3743.
* L-Arginine <=> D-Arginine (R00567, EC 5.1.1.10). Catalysed by amino-acid racemase: PMPD1_3606.
* L-Alanine <=> D-Alanine (R00401, EC 5.1.1.1). Catalysed by alanine racemase: PMPD1_2397.
* D-Alanine => D-Alanyl-D-alanine. ATP + 2 D-Alanine <=> ADP + Orthophosphate + D-Alanyl-D-alanine (R01150, EC 6.3.2.4). Catalysed by D-alanine-D-alanine ligase: PMPD1_0869.
* L-Glutamine <=> D-Glutamine (R00579, EC 5.1.1.10). Catalysed by amino-acid racemase: PMPD1_3606.
* D-Glutamate => UDP-N-acetylmuramoyl-L-alanyl-D-glutamate. ATP + UDP-N-acetylmuramoyl-L-alanine + D-Glutamate <=> ADP + Orthophosphate + UDP-N-acetylmuramoyl-L-alanyl-D-glutamate (R02783, EC 6.3.2.9). Catalysed by UDP-N-acetylmuramoylalanine--D-glutamate ligase: PMPD1_0865.
* N-Acetyl-D-glutamate <=> N-Acetyl-L-glutamate (R13097, EC 5.1.1.25). Catalysed by L-Ala-D/L-Glu epimerase / N-acetyl-D-glutamate racemase: PMPD1_2301.
* L-Glutamate <=> D-Glutamate (R00260, EC 5.1.1.3). Catalysed by glutamate racemase: PMPD1_4087.
* L-Serine <=> D-Serine (R00589, EC 5.1.1.10). Catalysed by amino-acid racemase: PMPD1_3606.
* L-Ornithine <=> D-Ornithine (R00672, EC 5.1.1.10). Catalysed by amino-acid racemase: PMPD1_3606.
* D-Phenylalanine => Phenylpyruvate. D-Phenylalanine + H2O + Quinone <=> Phenylpyruvate + Ammonia + Hydroquinone (R01374, EC 1.4.5.1). Catalysed by D-amino-acid dehydrogenase: PMPD1_2398.
* L-Cysteine <=> D-Cysteine (R00903, EC 5.1.1.10). Catalysed by amino-acid racemase: PMPD1_3606.
* D-Cysteine => Pyruvate. D-Cysteine + H2O <=> Hydrogen sulfide + Ammonia + Pyruvate (R01874, EC 4.4.1.15). Catalysed by D-cysteine desulfhydrase: PMPD1_2611.
* LL-2,6-Diaminoheptanedioate <=> meso-2,6-Diaminoheptanedioate (R02735, EC 5.1.1.7). Catalysed by diaminopimelate epimerase: PMPD1_4250.
* meso-2,6-Diaminoheptanedioate => L-Lysine. meso-2,6-Diaminoheptanedioate <=> L-Lysine + CO2 (R00451, EC 4.1.1.20). Catalysed by diaminopimelate decarboxylase: PMPD1_2676, PMPD1_3602.
* L-Lysine <=> D-Lysine (R00460, EC 5.1.1.10). Catalysed by amino-acid racemase: PMPD1_3606.

The pathway described above: D-Amino acid metabolism - Paramixta manurensis
KEGG pathway pmak00470
Class: Metabolism > Metabolism of other amino acids
